NADH dehydrogenase in Marinomonas algicola SM1966

Genome GCF_014805825.1 (Gammaproteobacteria); 3 of 15 orthologous groups present.

- NuoL, Membrane H+-translocase/NADH:ubiquinone oxidoreductase subunit 5 (chain L)/Multisubunit Na+/H+ antiporter, MnhA subunit (COG1009; EC 7.1.1.2): IEZ33_RS18305 (WP_191601426.1, 932 aa)
  a ubiquinone + NADH + 5 H(+)(in) = a ubiquinol + NAD(+) + 4 H(+)(out)
- NuoF, NADH:ubiquinone oxidoreductase, NADH-binding 51 kD subunit (chain F) (COG1894; EC 7.1.1.2): IEZ33_RS19370 (WP_191601615.1, 522 aa)
  a ubiquinone + NADH + 5 H(+)(in) = a ubiquinol + NAD(+) + 4 H(+)(out)
- NuoE, NADH:ubiquinone oxidoreductase 24 kD subunit (chain E) (COG1905; EC 7.1.1.2): IEZ33_RS19375 (WP_191601616.1, 174 aa)
  a ubiquinone + NADH + 5 H(+)(in) = a ubiquinol + NAD(+) + 4 H(+)(out)
Not found in this genome: NuoB (COG0377), NuoD (COG0649), NuoK (COG0713), NuoA (COG0838), NuoJ (COG0839), NuoC (COG0852), NuoH (COG1005), NuoN (COG1007), NuoM (COG1008), NuoG (COG1034), NuoI (COG1143), NDUFA12 (COG3761)
